Pyruvate oxidation in Neorickettsia sennetsu Miyayama

Genome GCF_000013165.1 (Alphaproteobacteria); 3 of 10 orthologous groups present.

- AcoB, Pyruvate/2-oxoglutarate/acetoin dehydrogenase complex, dehydrogenase (E1) component, beta subunit (COG0022; EC 1.2.4.1): NSE_RS03030 (WP_011452128.1, 332 aa)
- AceF, Pyruvate/2-oxoglutarate dehydrogenase complex, dihydrolipoamide acyltransferase (E2) component (COG0508; EC 2.3.1.12): NSE_RS02255 (WP_011451937.1, 427 aa), NSE_RS03875 (WP_011452323.1, 403 aa)
- AcoA, TPP-dependent pyruvate or acetoin dehydrogenase subunit alpha (COG1071; EC 1.2.4.1): NSE_RS03255 (WP_041917525.1, 322 aa)
Not found in this genome: PorA (COG0674), PorB (COG1013), PorG (COG1014), PorD (COG1144), PflD (COG1882), AceE (COG2609), PDC1 (COG3961)
